Organism: Salvia bowleyana
Source: MapMan bin assignment (PLAZA 5.0)

Genes assigned to this bin (2):
- SalBow5G1323
- SalBow5G5386

MapMan bin: Amino acid metabolism > biosynthesis > shikimate family > tryptophan > indole-3-glycerol phosphate synthase
Identifier: 4.1.5.3.4
Parent bin: Amino acid metabolism > biosynthesis > shikimate family > tryptophan
